# Aminobenzoate degradation - Dermacoccus abyssi
KEGG pathway day00627
Organism: Dermacoccus abyssi (Prokaryotes > Bacteria > Actinomycetota > Dermacoccus)
Projected from a reference pathway through KEGG orthologs, so not all of it need apply to this organism.
Class: Metabolism > Xenobiotics biodegradation and metabolism

[Reactions]
  Benzoyl phosphate => Benzoate. Benzoyl phosphate + H2O <=> Benzoate + Orthophosphate (R01421, EC 3.6.1.7). Catalysed by acylphosphatase: FV141_06415.
  Crotonoyl-CoA => (S)-3-Hydroxybutanoyl-CoA. (S)-3-Hydroxybutanoyl-CoA <=> Crotonoyl-CoA + H2O (R03026, EC 4.2.1.17). Catalysed by enoyl-CoA hydratase: FV141_04390.
  Thiobenzamide => Thiobenzamide S-oxide. Thiobenzamide + Oxygen + NADPH + H+ <=> Thiobenzamide S-oxide + NADP+ + H2O (R07836, EC 1.14.13.-). Catalysed by monooxygenase: FV141_00120.
  Thiobenzamide S-oxide => Thiobenzamide S,S-dioxide. Thiobenzamide S-oxide + NADPH + H+ + Oxygen <=> Thiobenzamide S,S-dioxide + NADP+ + H2O (R07837, EC 1.14.13.-). Catalysed by monooxygenase: FV141_00120.
  Benzamide => Benzoate. Benzamide + H2O <=> Benzoate + Ammonia (R05590, EC 3.5.1.4). Catalysed by amidase: FV141_00475.
